Glycerophospholipid metabolism in Martinezella jaguaris

Class: Membrane lipid metabolism. Proteins placed by automatic annotation (unreviewed entries).

Member: glycerol-3-phosphate dehydrogenase [NAD(P)(+)] (EC 1.1.1.94); glycerol-3-phosphate dehydrogenase (NAD(+)) (EC 1.1.1.8). Genes: gpsA (CCGE525_19900, A0A387FQC5)
  sn-glycerol 3-phosphate + NAD(+) = dihydroxyacetone phosphate + NADH + H(+) [RHEA:11092]
  sn-glycerol 3-phosphate + NADP(+) = dihydroxyacetone phosphate + NADPH + H(+) [RHEA:11096]
